Glycosaminoglycan degradation - Thunnus thynnus (Atlantic bluefin tuna)
KEGG pathway tty00531
Organism: Thunnus thynnus (Atlantic bluefin tuna) (Eukaryotes > Animals > Fishes > other Teleostei)
The steps and any description are KEGG's general ones. This genome's genes are matched to them by orthology.
Class: Metabolism > Glycan biosynthesis and metabolism

Heparan sulfate degradation (module M00078, complete in this genome)
1) Heparan sulfate <=> (GlcA)2 (GlcN)1 (GlcNAc)1 (LIdoA)1 (S)4. Heparan sulfate + H2O <=> Heparan sulfate + G13034 (R07811, EC 3.2.1.-). Catalysed by heparanase 2: hpse2 (137197021).
2) (GlcA)2 (GlcN)1 (GlcNAc)1 (LIdoA)1 (S)4 => (GlcA)2 (GlcN)1 (GlcNAc)1 (LIdoA)1 (S)3. G13034 + H2O <=> G13035 + Sulfate (R07812, EC 3.1.6.13). Catalysed by iduronate 2-sulfatase: ids (137189000).
3) (GlcA)2 (GlcN)1 (GlcNAc)1 (LIdoA)1 (S)3 => (GlcA)2 (GlcN)1 (GlcNAc)1 (S)3. G13035 + H2O <=> G13036 + L-Iduronic acid (R07813, EC 3.2.1.76). Catalysed by L-iduronidase: idua (137192929).
4) (GlcA)2 (GlcN)1 (GlcNAc)1 (S)3 => (GlcA)2 (GlcN)1 (GlcNAc)1 (S)2. G13036 + H2O <=> G13037 + Sulfate (R07814, EC 3.10.1.1). Catalysed by N-sulfoglucosamine sulfohydrolase: sgsh (137177387).
5) (GlcA)2 (GlcN)1 (GlcNAc)1 (S)2 => (GlcA)2 (GlcNAc)2 (S)2. Acetyl-CoA + G13037 <=> CoA + G13038 (R07815, EC 2.3.1.78). Catalysed by heparan-alpha-glucosaminide N-acetyltransferase: hgsnat (137173520), si:dkey-192p21.6 (137196732).
6) (GlcA)2 (GlcNAc)2 (S)2 => (GlcA)2 (GlcNAc)1 (S)2. G13038 + H2O <=> G13039 + N-Acetyl-D-glucosamine (R07816, EC 3.2.1.50). Catalysed by alpha-N-acetylglucosaminidase: naglu (137171961).
7) (GlcA)2 (GlcNAc)1 (S)2 => (GlcA)2 (GlcNAc)1 (S)1. Reaction R07817. No gene is listed for this step.
8) (GlcA)2 (GlcNAc)1 (S)1 => (GlcA)1 (GlcNAc)1 (S)1. G13040 + H2O <=> G09660 + D-Glucuronate (R07818, EC 3.2.1.31). Catalysed by beta-glucuronidase: gusb (137195278).
9) (GlcA)1 (GlcNAc)1 (S)1 => (GlcA)1 (GlcNAc)1. G09660 + H2O <=> G02632 + Sulfate (R07819, EC 3.1.6.14). Catalysed by N-acetylglucosamine-6-sulfatase: gnsb (137170625), gnsa (137176242).

Keratan sulfate degradation (module M00079, complete in this genome)
1) Keratan sulfate => (Gal)2 (GlcNAc)2 (S)3. Reaction R07805. No gene is listed for this step.
2) (Gal)2 (GlcNAc)2 (S)3 => (Gal)2 (GlcNAc)2 (S)2. G01945 + H2O <=> G01977 + Sulfate (R07806, EC 3.1.6.4). Catalysed by N-acetylgalactosamine-6-sulfatase: galns (137181305).
3) (Gal)2 (GlcNAc)2 (S)2 => (Gal)1 (GlcNAc)2 (S)2. G01977 + H2O <=> G13073 + D-Galactose (R07807, EC 3.2.1.23). Catalysed by beta-galactosidase: glb1 (137179811).
4) (Gal)1 (GlcNAc)2 (S)2 => (Gal)1 (GlcNAc)2 (S)1. G13073 + H2O <=> G13074 + Sulfate (R07808, EC 3.1.6.14). Catalysed by N-acetylglucosamine-6-sulfatase: gnsb, gnsa.
5) (Gal)1 (GlcNAc)2 (S)1 => (Gal)1 (GlcNAc)1 (S)1. G13074 + H2O <=> G01391 + N-Acetyl-D-glucosamine (R07809, EC 3.2.1.52). Catalysed by hexosaminidase: hexb (137171380), hexa (137183086).
  Alternative to steps 4-5: (Gal)1 (GlcNAc)2 (S)2 => (Gal)1 (GlcNAc)1 (S)1. G13073 + H2O <=> G01391 + N-Acetyl-D-glucosamine 6-sulfate (R07810, EC 3.2.1.52). Catalysed by hexosaminidase: hexb, hexa.

Dermatan sulfate degradation (module M00076, complete in this genome)
1) Dermatan sulfate => (GalNAc)2 (GlcA)1 (LIdoA)1 (S)3. Reaction R07820. No gene is listed for this step.
2) (GalNAc)2 (GlcA)1 (LIdoA)1 (S)3 => (GalNAc)2 (GlcA)1 (LIdoA)1 (S)2. G13041 + H2O <=> G13042 + Sulfate (R07821, EC 3.1.6.13). Catalysed by iduronate 2-sulfatase: ids.
3) (GalNAc)2 (GlcA)1 (LIdoA)1 (S)2 => (GalNAc)2 (GlcA)1 (S)2. G13042 + H2O <=> G12336 + L-Iduronic acid (R07822, EC 3.2.1.76). Catalysed by L-iduronidase: idua.
4) (GalNAc)2 (GlcA)1 (S)2 => (GalNAc)2 (GlcA)1 (S)1. G12336 + H2O <=> G13043 + Sulfate (R07823, EC 3.1.6.12). Catalysed by arylsulfatase B: arsb (137170876).
5) (GalNAc)2 (GlcA)1 (S)1 => DWA-2. G13043 + H2O <=> DWA-2 + N-Acetylgalactosamine (R07824, EC 3.2.1.35). Catalysed by hyaluronoglucosaminidase: hyal2a (137181377), hyal1 (137181378), hyal2b (137181490), 137182257, 137183667, 137183668, hyal6 (137183669), hyal4 (137183671), si:dkey-72l14.3 (137184201).

Further reactions
  (GalNAc)2 (GlcA)1 (S)2 => DWA-2. G12336 + H2O <=> DWA-2 + N-Acetylgalactosamine 4-sulfate (R07825, EC 3.2.1.35). Catalysed by hyaluronoglucosaminidase: hyal2a, hyal1, hyal2b, 137182257, 137183667, 137183668, hyal6, hyal4, si:dkey-72l14.3.
  Hyaluronic acid => (GlcA)2 (GlcNAc)2. Hyaluronic acid + H2O <=> Hyaluronic acid + G00526 (R10905, EC 3.2.1.35). Catalysed by hyaluronoglucosaminidase: hyal2a, hyal1, hyal2b, 137182257, 137183667, 137183668, hyal6, hyal4, si:dkey-72l14.3.
  (GlcA)2 (GlcNAc)2 => (GlcA)1 (GlcNAc)2. G00526 + H2O <=> G00711 + D-Glucuronate (R10830, EC 3.2.1.31). Catalysed by beta-glucuronidase: gusb.

Modules complete in this genome
  Dermatan sulfate degradation (M00076)
  Chondroitin sulfate degradation (M00077)
  Heparan sulfate degradation (M00078)
  Keratan sulfate degradation (M00079)
